Pathway: Phosphotransferase system (PTS) - Actinomyces weissii
KEGG pathway awe02060
Organism: Actinomyces weissii (Prokaryotes > Bacteria > Actinomycetota > Actinomyces)
Derived from the reference map by orthology, which does not show that the pathway is active here.
Class: Environmental Information Processing > Membrane transport

[Interactions and regulation (reference wiring, genes placed by orthology)]
  Key: -> activation, -| inhibition, => induced expression, =| repressed expression, --- binding, -+- dissociation, ..> indirect effect, -/- lost interaction, ... state change.
  ptsP -> JG540_02710 [ptsH] (phosphorylation)
  JG540_02710 [ptsH] -> the complex of JG540_07205 [crr] + JG540_04275 [ptsG]; JG540_07190 [nagE]; JG540_07205 [crr]; JG540_05315 [scrA]; JG540_05975 [bglF] (phosphorylation)
  The complex of JG540_07205 [crr] + JG540_04275 [ptsG] is linked to D-Glucose 6-phosphate (relation type not given)
  JG540_07190 [nagE] is linked to N-Acetyl-D-glucosamine 6-phosphate (relation type not given)
  JG540_07205 [crr] is linked to Maltose 6'-phosphate/D-Glucose 6-phosphate (relation type not given)
  JG540_05975 [bglF] is linked to Arbutin 6-phosphate/Salicin 6-phosphate (relation type not given)
  JG540_05315 [scrA] is linked to Sucrose 6-phosphate (relation type not given)
  JG540_07205 [crr] is linked to Arbutin 6-phosphate/Salicin 6-phosphate/6-Phospho-beta-D-glucosyl-(1,4)-D-glucose (relation type not given)
  JG540_07205 [crr] is linked to N-Acetylmuramic acid 6-phosphate (relation type not given)
  JG540_07205 [crr] is linked to alpha,alpha'-Trehalose 6-phosphate (relation type not given)
  D-Glucose is linked to the complex of JG540_07205 [crr] + JG540_04275 [ptsG] (relation type not given)
  N-Acetyl-D-glucosamine is linked to JG540_07190 [nagE] (relation type not given)
  Maltose/D-Glucose is linked to JG540_07205 [crr] (relation type not given)
  Sucrose is linked to JG540_05315 [scrA] (relation type not given)
  Arbutin/Salicin is linked to JG540_05975 [bglF] (relation type not given)
  Arbutin/Salicin/Cellobiose is linked to JG540_07205 [crr] (relation type not given)
  alpha,alpha-Trehalose is linked to JG540_07205 [crr] (relation type not given)
  N-Acetylmuramate is linked to JG540_07205 [crr] (relation type not given)

[Genes]
  ptsP (JG540_07215): phosphoenolpyruvate--protein phosphotransferase [K08483; EC 2.7.3.9]
  JG540_02710: HPr family phosphocarrier protein [K02784]
  JG540_07205: PTS glucose transporter subunit IIA [K02777; EC 2.7.1.-]
  JG540_04275: PTS transporter subunit EIIC [K02779; EC 2.7.1.199]
  JG540_07190: PTS transporter subunit EIIC [K02804; EC 2.7.1.193]
  JG540_05315: PTS transporter subunit EIIC [K02810; EC 2.7.1.211]
  JG540_05975: PTS glucose transporter subunit IIA [K02757; EC 2.7.1.-]
